Hopanoid biosynthesis in Paraburkholderia ribeironis

Class: Secondary metabolite biosynthesis. Proteins placed by automatic annotation (unreviewed entries).

Other members. Genes: shc (BN2475_50016, A0A1N7RL58)
